Pathway: Glycolysis / Gluconeogenesis - Pygoscelis adeliae (Adelie penguin)
KEGG pathway padl00010
Organism: Pygoscelis adeliae (Adelie penguin) (Eukaryotes > Animals > Birds > other Neoaves)
Projected from a reference pathway through KEGG orthologs, so not all of it need apply to this organism.
Only part of this genome's gene assignments is listed here.
Class: Metabolism > Carbohydrate metabolism

Glycolysis (Embden-Meyerhof pathway), glucose => pyruvate (module M00001, complete in this genome)
Step 1: alpha-D-Glucose => alpha-D-Glucose 6-phosphate. ATP + alpha-D-Glucose <=> ADP + alpha-D-Glucose 6-phosphate (R01786, EC 2.7.1.1). Catalysed by hexokinase: HK1 (103918476), HKDC1 (103918477), HK3 (103918816), HK2 (103919658). Alternatively: alpha-D-Glucose + ADP <=> alpha-D-Glucose 6-phosphate + AMP (R09085, EC 2.7.1.147). Catalysed by ADP-dependent glucokinase: ADPGK (103913426).
Step 2: alpha-D-Glucose 6-phosphate <=> D-Fructose 6-phosphate (R13199, EC 5.3.1.9). Catalysed by glucose-6-phosphate isomerase: GPI (103913772).
Step 3: D-Fructose 6-phosphate => D-Fructose 1,6-bisphosphate. ATP + D-Fructose 6-phosphate <=> ADP + D-Fructose 1,6-bisphosphate (R00756, EC 2.7.1.11). Catalysed by 6-phosphofructokinase 1: PFKL (103915943), PFKP (103918268).
Step 4: D-Fructose 1,6-bisphosphate <=> Glycerone phosphate + D-Glyceraldehyde 3-phosphate (R01068, EC 4.1.2.13). Catalysed by fructose-bisphosphate aldolase, class I: ALDOB (103915660).
Step 5: Glycerone phosphate <=> D-Glyceraldehyde 3-phosphate. D-Glyceraldehyde 3-phosphate <=> Glycerone phosphate (R01015, EC 5.3.1.1). Catalysed by triosephosphate isomerase (TIM): TPI1 (103920930).
Step 6: D-Glyceraldehyde 3-phosphate <=> 3-Phospho-D-glyceroyl phosphate. D-Glyceraldehyde 3-phosphate + Orthophosphate + NAD+ <=> 3-Phospho-D-glyceroyl phosphate + NADH + H+ (R01061, EC 1.2.1.12). Catalysed by glyceraldehyde 3-phosphate dehydrogenase (phosphorylating): GAPDH (103921100).
Step 7: 3-Phospho-D-glyceroyl phosphate <=> 3-Phospho-D-glycerate. ATP + 3-Phospho-D-glycerate <=> ADP + 3-Phospho-D-glyceroyl phosphate (R01512, EC 2.7.2.3). Catalysed by phosphoglycerate kinase: PGK1 (103920167).
Step 8: 3-Phospho-D-glycerate <=> 2-Phospho-D-glycerate. 2-Phospho-D-glycerate <=> 3-Phospho-D-glycerate (R01518, EC 5.4.2.11). Catalysed by 2,3-bisphosphoglycerate-dependent phosphoglycerate mutase: PGAM1 (103916326); bisphosphoglycerate/phosphoglycerate mutase: BPGM (103924352).
Step 9: 2-Phospho-D-glycerate <=> Phosphoenolpyruvate. 2-Phospho-D-glycerate <=> Phosphoenolpyruvate + H2O (R00658, EC 4.2.1.11). Catalysed by enolase 1/2/3: ENO1 (103917961), ENO2 (103920921); enolase 4: ENO4 (103918660).
Step 10: Phosphoenolpyruvate => Pyruvate. ATP + Pyruvate <=> ADP + Phosphoenolpyruvate (R00200, EC 2.7.1.40). Catalysed by pyruvate kinase: PKM (103913418).

Gluconeogenesis, oxaloacetate => fructose-6P (module M00003, complete in this genome)
Step 1: Oxaloacetate => Phosphoenolpyruvate. GTP + Oxaloacetate <=> GDP + Phosphoenolpyruvate + CO2 (R00431, EC 4.1.1.32). Catalysed by phosphoenolpyruvate carboxykinase (GTP): PCK1 (103919289). Alternatively: ITP + Oxaloacetate <=> IDP + Phosphoenolpyruvate + CO2 (R00726, EC 4.1.1.32). Catalysed by phosphoenolpyruvate carboxykinase (GTP): PCK1.
Step 2: Phosphoenolpyruvate <=> 2-Phospho-D-glycerate. Reaction R00658 (ENO1, ENO2, ENO4), as in step 9 of module M00001.
Step 3: 2-Phospho-D-glycerate <=> 3-Phospho-D-glycerate. Reaction R01518 (PGAM1, BPGM), as in step 8 of module M00001.
Step 4: 3-Phospho-D-glycerate <=> 3-Phospho-D-glyceroyl phosphate. Reaction R01512 (PGK1), as in step 7 of module M00001.
Step 5: 3-Phospho-D-glyceroyl phosphate <=> D-Glyceraldehyde 3-phosphate. Reaction R01061 (GAPDH), as in step 6 of module M00001.
Step 6: D-Glyceraldehyde 3-phosphate <=> Glycerone phosphate. Reaction R01015 (TPI1), as in step 5 of module M00001.
Step 7: Glycerone phosphate + D-Glyceraldehyde 3-phosphate <=> D-Fructose 1,6-bisphosphate. Reaction R01068 (ALDOB), as in step 4 of module M00001.
Step 8: D-Fructose 1,6-bisphosphate => D-Fructose 6-phosphate. D-Fructose 1,6-bisphosphate + H2O <=> D-Fructose 6-phosphate + Orthophosphate (R00762, EC 3.1.3.11). Catalysed by fructose-1,6-bisphosphatase I: 103920404, 103920452.

Pyruvate oxidation, pyruvate => acetyl-CoA (module M00307, complete in this genome)
Step 1: Pyruvate + Thiamin diphosphate => 2-(alpha-Hydroxyethyl)thiamine diphosphate. Pyruvate + Thiamin diphosphate <=> 2-(alpha-Hydroxyethyl)thiamine diphosphate + CO2 (R00014, EC 1.2.4.1). Catalysed by pyruvate dehydrogenase E1 component subunit alpha: PDHA1 (103918236); pyruvate dehydrogenase E1 component subunit beta: PDHB (103918909).
Step 2: 2-(alpha-Hydroxyethyl)thiamine diphosphate + Enzyme N6-(lipoyl)lysine <=> [Dihydrolipoyllysine-residue acetyltransferase] S-acetyldihydrolipoyllysine + Thiamin diphosphate (R03270, EC 1.2.4.1). Catalysed by pyruvate dehydrogenase E1 component subunit alpha: PDHA1; pyruvate dehydrogenase E1 component subunit beta: PDHB.
Step 3: [Dihydrolipoyllysine-residue acetyltransferase] S-acetyldihydrolipoyllysine <=> Acetyl-CoA + Enzyme N6-(dihydrolipoyl)lysine. Acetyl-CoA + Enzyme N6-(dihydrolipoyl)lysine <=> CoA + [Dihydrolipoyllysine-residue acetyltransferase] S-acetyldihydrolipoyllysine (R02569, EC 2.3.1.12). Catalysed by pyruvate dehydrogenase E2 component (dihydrolipoyllysine-residue acetyltransferase): DLAT (103921572).
Alternative to steps 1-3: Pyruvate => Acetyl-CoA. Pyruvate + CoA + NAD+ <=> Acetyl-CoA + CO2 + NADH + H+ (R00209, EC 1.2.1.104). Catalysed by pyruvate dehydrogenase E1 component subunit alpha: PDHA1; pyruvate dehydrogenase E1 component subunit beta: PDHB; dihydrolipoyl dehydrogenase: DLD (103917267); pyruvate dehydrogenase E2 component (dihydrolipoyllysine-residue acetyltransferase): DLAT.
Step 4: Enzyme N6-(dihydrolipoyl)lysine <=> Enzyme N6-(lipoyl)lysine. Enzyme N6-(dihydrolipoyl)lysine + NAD+ <=> Enzyme N6-(lipoyl)lysine + NADH + H+ (R07618, EC 1.8.1.4). Catalysed by dihydrolipoyl dehydrogenase: DLD.

Further reactions
alpha-D-Glucose <=> beta-D-Glucose (R01602, EC 5.1.3.3). Catalysed by aldose 1-epimerase: GALM (103925074).
beta-D-Glucose => beta-D-Glucose 6-phosphate. ATP + beta-D-Glucose <=> ADP + beta-D-Glucose 6-phosphate (R01600, EC 2.7.1.1). Catalysed by hexokinase: HK1, HKDC1, HK3, HK2.
beta-D-Glucose <=> beta-D-Glucose 6-phosphate. beta-D-Glucose + ADP <=> beta-D-Glucose 6-phosphate + AMP (R09086, EC 2.7.1.147). Catalysed by ADP-dependent glucokinase: ADPGK.
alpha-D-Glucose 6-phosphate => alpha-D-Glucose. alpha-D-Glucose 6-phosphate + H2O <=> alpha-D-Glucose + Orthophosphate (R01788, EC 3.1.3.9). Catalysed by glucose-6-phosphatase: G6PC2 (103918154), G6PC1 (103919127).
alpha-D-Glucose 6-phosphate <=> beta-D-Glucose 6-phosphate (R02739, EC 5.3.1.9). Catalysed by glucose-6-phosphate isomerase: GPI.
alpha-D-Glucose 6-phosphate <=> beta-D-Fructose 6-phosphate (R02740, EC 5.3.1.9). Catalysed by glucose-6-phosphate isomerase: GPI.
3-Phospho-D-glyceroyl phosphate <=> 2,3-Bisphospho-D-glycerate (R01662, EC 5.4.2.4). Catalysed by bisphosphoglycerate/phosphoglycerate mutase: BPGM.
2,3-Bisphospho-D-glycerate <=> 3-Phospho-D-glycerate. 2,3-Bisphospho-D-glycerate + Protein histidine <=> 3-Phospho-D-glycerate + Protein N(tau)-phospho-L-histidine (R01516, EC 5.4.2.11). Catalysed by bisphosphoglycerate/phosphoglycerate mutase: BPGM.
2,3-Bisphospho-D-glycerate => 2-Phospho-D-glycerate. 2,3-Bisphospho-D-glycerate + H2O <=> 2-Phospho-D-glycerate + Orthophosphate (R09532, EC 3.1.3.80). Catalysed by multiple inositol-polyphosphate phosphatase / 2,3-bisphosphoglycerate 3-phosphatase: MINPP1 (103924285).
Acetate => Acetyl-CoA. ATP + Acetate + CoA <=> AMP + Diphosphate + Acetyl-CoA (R00235, EC 6.2.1.1). Catalysed by acetyl-CoA synthetase: ACSS2 (103912400), ACSS1 (103923114).
Acetaldehyde <=> Acetate. Acetaldehyde + NAD+ + H2O <=> Acetate + NADH + H+ (R00710, EC 1.2.1.3). Catalysed by aldehyde dehydrogenase (NAD+): 103913706, ALDH2 (103925670); aldehyde dehydrogenase family 9 member A1: ALDH9A1 (103914112); aldehyde dehydrogenase family 7 member A1: ALDH7A1 (103914477).
Acetaldehyde <=> Acetate. Acetaldehyde + NADP+ + H2O <=> Acetate + NADPH + H+ (R00711, EC 1.2.1.5). Catalysed by aldehyde dehydrogenase (NAD(P)+): 103923776.
(S)-Lactate <=> Pyruvate. (S)-Lactate + NAD+ <=> Pyruvate + NADH + H+ (R00703, EC 1.1.1.27). Catalysed by L-lactate dehydrogenase: 103920706, LDHB (103924327).
Ethanol <=> Acetaldehyde. Ethanol + NADP+ <=> Acetaldehyde + NADPH + H+ (R00746, EC 1.1.1.2). Catalysed by alcohol dehydrogenase (NADP+): AKR1A1 (103919132).
Ethanol <=> Acetaldehyde. Ethanol + NAD+ <=> Acetaldehyde + NADH + H+ (R00754, EC 1.1.1.1). Catalysed by S-(hydroxymethyl)glutathione dehydrogenase / alcohol dehydrogenase: ADH5 (103919551); alcohol dehydrogenase 1/7: 103919512.
D-Glucose 1-phosphate <=> alpha-D-Glucose 6-phosphate (R00959, EC 5.4.2.2). Catalysed by phosphoglucomutase: PGM1 (103913335); phosphoglucomutase / phosphopentomutase: PGM2 (103914695).

Modules complete in this genome
Glycolysis, core module involving three-carbon compounds (M00002)
Gluconeogenesis, oxaloacetate => fructose-6P (M00003)
Glycolysis (Embden-Meyerhof pathway), glucose => pyruvate (M00001)
Pyruvate oxidation, pyruvate => acetyl-CoA (M00307)
